L-leucine biosynthesis in Paenibacillus montanisoli

Class: Amino-acid biosynthesis. Proteins placed by automatic annotation (unreviewed entries).

Sub-pathway: L-leucine from 3-methyl-2-oxobutanoate
Step 1 of 4: 2-isopropylmalate synthase (EC 2.3.3.13). Genes: leuA (DL346_01030, A0A328U398)
  3-methyl-2-oxobutanoate + acetyl-CoA + H2O = (2S)-2-isopropylmalate + CoA + H(+) [RHEA:21524]
Step 2 of 4: 3-isopropylmalate dehydratase (EC 4.2.1.33). Genes: leuC (DL346_06850, A0A328U5M1), leuD (DL346_06855, A0A328U6E0)
  (2R,3S)-3-isopropylmalate = (2S)-2-isopropylmalate [RHEA:32287]
Step 3 of 4: 3-isopropylmalate dehydrogenase (EC 1.1.1.85). Genes: leuB (DL346_01045, A0A328U4W5)
  (2R,3S)-3-isopropylmalate + NAD(+) = 4-methyl-2-oxopentanoate + CO2 + NADH [RHEA:32271]
Step 4 of 4: branched-chain-amino-acid transaminase (EC 2.6.1.42). Genes: DL346_27385 (A0A328TSE1)
  L-leucine + 2-oxoglutarate = 4-methyl-2-oxopentanoate + L-glutamate [RHEA:18321]
  L-valine + 2-oxoglutarate = 3-methyl-2-oxobutanoate + L-glutamate [RHEA:24813]
  L-isoleucine + 2-oxoglutarate = (S)-3-methyl-2-oxopentanoate + L-glutamate [RHEA:24801]
Step 4 of 4: branched-chain-amino-acid transaminase (EC 2.6.1.42). Genes: ilvE (DL346_05340, A0A328U723)
  L-valine + 2-oxoglutarate = 3-methyl-2-oxobutanoate + L-glutamate [RHEA:24813]
  L-isoleucine + 2-oxoglutarate = (S)-3-methyl-2-oxopentanoate + L-glutamate [RHEA:24801]
  L-leucine + 2-oxoglutarate = 4-methyl-2-oxopentanoate + L-glutamate [RHEA:18321]

Not placed at a step:
Other members. Genes: DL346_26085 (A0A328U160)
